One subsystem of EMBL GEMs Mycoplasma agassizii ATCC 700616, a genome-scale metabolic model of Mycoplasma agassizii ATCC 700616: 3 reactions.
The model file names no subsystems; reactions are grouped by the subsystem or pathway that their identifiers have in BiGG, VMH, KEGG or MetaCyc, so a group may be only a fragment of its pathway.

1. L-asparagine transport via ABC system
   ATP [cytosol] + H2O [cytosol] + L-Asparagine [extracellular space] => ADP [cytosol] + L-Asparagine [cytosol] + H+ [cytosol] + Phosphate [cytosol]

2. Raffinose transport via ABC system (import)
   ATP [cytosol] + H2O [cytosol] + Raffinose [extracellular space] => ADP [cytosol] + H+ [cytosol] + Phosphate [cytosol] + Raffinose [cytosol]

3. L-threonine transport via ABC system
   ATP [cytosol] + H2O [cytosol] + L-Threonine [extracellular space] => ADP [cytosol] + H+ [cytosol] + Phosphate [cytosol] + L-Threonine [cytosol]

Subsystem: ATP-driven transport